2850323.3 (emmamglass/ProbioticsAndWomensHealth): Folate biosynthesis
Organism: Diplocloster agilis
12 reactions and 13 genes.
The model file names no subsystems; reactions are grouped by the subsystem or pathway that their identifiers have in BiGG, VMH, KEGG or MetaCyc, so a group may be only a fragment of its pathway.
Gene identifiers with a prefix, such as acac:EYQ97_08685, appear to be sequence matches in KEGG and can belong to other species.

reaction | equation | compartment | EC | gene rule | PMID
Molybdenum Cofactor Biosynthesis Protein 1 | H2O + GTP => 8-amino-2,12,12-trihydroxy-4,4a,5a,6,9,10,11,11a,12,12a-decahydro-[1,3,2]dioxaphosphinino[4',5':5,6]pyrano[3,2-g]pteridine 2-oxide + PPi + H+ | cytosol | 4.1.99.18 | acac:EYQ97_08685 or mtuh:I917_06110 or pace:A6070_02180 or cma:Cmaq_1669 or hmu:Hmuk_2500 | -
Gtp 8,9-Hydrolase | H2O + GTP => Formamidopyrimidine nucleoside triphosphate + H+ | cytosol | 3.5.4.16 | fva:FV113G1_34140 or rto:RTO_04670 | -
Formamidopyrimidine Nucleoside Triphosphate Amidohydrolase | H2O + Formamidopyrimidine nucleoside triphosphate <=> 2,5-Diaminopyrimidine nucleoside triphosphate + Formate + H+ | cytosol | 3.5.4.16 | fva:FV113G1_34140 or rto:RTO_04670 | -
2,5-Diaminopyrimidine Nucleoside Triphosphate Mutase | 2,5-Diaminopyrimidine nucleoside triphosphate <=> 2,5-Diamino-6-(5'-triphosphoryl-3',4'-trihydroxy-2'-oxopentyl)- amino-4-oxopyrimidine | cytosol | 3.5.4.16 | fva:FV113G1_34140 or rto:RTO_04670 | -
2-Amino-4-Hydroxy-6-(Erythro-1,2,3-Trihydroxypropyl) Dihydropteridine Triphosphate Hydrolase | 2,5-Diamino-6-(5'-triphosphoryl-3',4'-trihydroxy-2'-oxopentyl)- amino-4-oxopyrimidine => 7,8-Dihydroneopterin 3'-triphosphate + H2O | cytosol | 3.5.4.16 | fva:FV113G1_34140 or rto:RTO_04670 | -
2-Amino-4-Hydroxy-6-(Erythro-1,2,3-Trihydroxypropyl) Dihydropteridine Triphosphate Phosphohydrolase (Alkaline Optimum) | 3 H2O + 7,8-Dihydroneopterin 3'-triphosphate => 3 Phosphate + 2 H+ + Dihydroneopterin | cytosol | 3.1.3.1 | llm:llmg_1854 | -
Dihydroneopterin Aldolase | Dihydroneopterin <=> Glycolaldehyde + 6-hydroxymethyl dihydropterin | cytosol | 4.1.2.25 | csci:HDCHBGLK_03410 | -
2-amino-4-hydroxy-6-hydroxymethyldihydropteridine diphosphokinase | 6-hydroxymethyl dihydropterin + ATP <=> 2-Amino-4-hydroxy-6-hydroxymethyl-7-8-dihydropteridinediphosphate + AMP + 2 H+ | cytosol | 2.7.6.3 | csci:HDCHBGLK_03410 | -
(2-amino-4-hydroxy-7,8-dihydropteridin-6-yl)methyl-diphosphate:4-aminobenzoate 2-amino-4-hydroxydihydropteridine-6-methenyltransferase | ABEE + 2-Amino-4-hydroxy-6-hydroxymethyl-7-8-dihydropteridinediphosphate => PPi + Dihydropteroate | cytosol | 2.5.1.15 | rto:RTO_04690 | -
7,8-dihydrofolate synthetase | Dihydropteroate + ATP + L-Glutamate => Dihydrofolate + ADP + Phosphate + H+ | cytosol | 6.3.2.12, 6.3.2.17 | rob:CK5_20390 or bpro:PMF13cell1_02143 | -
2-Amino-4-hydroxy-6-hydroxymethyl-7,8-dihydropteridine:4- | ABEE + 6-hydroxymethyl dihydropterin <=> H2O + Dihydropteroate | cytosol | 2.5.1.15 | rto:RTO_04690 | -
Aminodeoxychorismate Synthase | L-Glutamine + Chorismate <=> ADC + L-Glutamate | cytosol | 2.6.1.85 | rha:RHA1_ro06665 | -

Genes: acac:EYQ97_08685, mtuh:I917_06110, pace:A6070_02180, cma:Cmaq_1669, hmu:Hmuk_2500, rob:CK5_20390, bpro:PMF13cell1_02143, csci:HDCHBGLK_03410, fva:FV113G1_34140, rto:RTO_04670, rto:RTO_04690, llm:llmg_1854, rha:RHA1_ro06665